EMBL GEMs Mycoplasma imitans ATCC 51306: Reactions with no subsystem
Organism: Mycoplasma imitans ATCC 51306
7 reactions and 3 genes.

1. L-alanine dehydrogenase (ALAD_syn), EC 1.4.1.1
   H+ + NADH + Ammonium + Pyruvate → L-Alanine + H2O + NAD+  (cytosol)

2. Biomass reaction (Growth)
   0.000215957 10-Formyltetrahydrofolate + 0.497466 L-Alanine + 0.000215957 S-Adenosyl-L-methionine + 0.286451 L-Arginine + 0.233442 L-Asparagine + 0.233442 L-Aspartate + 52.4155 ATP + 0.00504062 Calcium + 0.00504062 Chloride + 0.000557809 CoA + 9.68419e-05 Co2+ + 0.129292 CTP + 0.000686609 Cu2+ + 0.0886878 L-Cysteine + 0.0253397 DATP + 0.0261638 DCTP + 0.0261638 DGTP + 0.0253397 DTTP + 0.000215957 FAD + 0.00650293 Fe2+ + 0.00756142 Fe3+ + 0.254849 L-Glutamine + 0.254849 L-Glutamate + 0.59329 Glycine + 0.208303 GTP + 47.0666 H2O + 0.0917461 L-Histidine + 0.281354 L-Isoleucine + 0.189029 Potassium + 0.436303 L-Leucine + 0.332324 L-Lysine + 0.148832 L-Methionine + 0.00840103 Magnesium + 0.000215957 5,10-Methylenetetrahydrofolate + 0.000669178 Mn2+ + 9.68419e-05 Menaquinol 8 + 0.00177318 NAD+ + 0.000432883 NADP+ + 0.179414 L-Phenylalanine + 0.214074 L-Proline + 0.000215957 Pyridoxal 5'-phosphate + 0.000215957 Riboflavin + 0.208977 L-Serine + 0.004201 Sulfate + 0.000215957 5,6,7,8-Tetrahydrofolate + 0.000215957 Thiamine diphosphate + 0.245675 L-Threonine + 0.0550478 L-Tryptophan + 0.133541 L-Tyrosine + 0.0968419 Undecaprenyl-diphospho-N-acetylmuramoyl-(N-acetylglucosamine)-L-ala-D-glu-meso-2,6-diaminopimeloyl-D-ala-D-ala + 0.139553 UTP + 0.409798 L-Valine + 0.000330231 Zinc → 52.2462 ADP + 52.2462 H+ + 52.242 Phosphate + 0.749462 Diphosphate  (cytosol)

3. Alcohol dehydrogenase (ethanol, NADP) (ALCD2yi), EC 1.1.1.71
   Acetaldehyde + H+ + NADPH → Ethanol + NADP+  (cytosol)
   Genes: WP_027122111.1

4. Nicotinate phosphoribosyltransferase (NCTPPRT)
   Nicotinate D-ribonucleotide + Diphosphate ⇌ H+ + Nicotinate + 5-Phospho-alpha-D-ribose 1-diphosphate  (cytosol)

5. Phosphoglycerate kinase (PGK_1)
   3-Phospho-D-glyceroyl phosphate + ADP ⇌ 3-Phospho-D-glycerate + ATP  (cytosol)
   Genes: WP_027122005.1

6. Phosphoglycerate mutase (PGM_1), EC 5.4.2.12
   3-Phospho-D-glycerate ⇌ D-Glycerate 2-phosphate  (cytosol)
   Genes: WP_027121805.1

7. Pyruvate synthase (POR_2)
   CoA + Pyruvate + Ferredoxin (oxidized form 4:2) ⇌ Acetyl-CoA + CO2 + H+ + Ferredoxin (reduced form 4:2)  (cytosol)

Genes: WP_027122111.1, WP_027122005.1, WP_027121805.1